(S)-allantoin degradation in Fistulina hepatica ATCC 64428

Class: Nitrogen metabolism. Proteins placed by automatic annotation (unreviewed entries).

Sub-pathway: allantoate from (S)-allantoin
Step 1 of 1: allantoinase (EC 3.5.2.5). Genes: FISHEDRAFT_39491 (A0A0D7AJ48)
  (S)-allantoin + H2O = allantoate + H(+) [RHEA:17029]
